D-ribose degradation in Gibbsiella quercinecans

Class: Carbohydrate metabolism. Proteins placed by automatic annotation (unreviewed entries).

Sub-pathway: D-ribose 5-phosphate from beta-D-ribopyranose
Step 1 of 2: D-ribose pyranase (EC 5.4.99.62). Genes: rbsD (AWC35_11535, A0A250B1G9)
  beta-D-ribopyranose = beta-D-ribofuranose [RHEA:25432]
Step 2 of 2: ribokinase (EC 2.7.1.15). Genes: rbsK (AWC35_11555, A0A250B103), rbsK (AWC35_14220, A0A250B369), rbsK (AWC35_12475, A0A250B917)
  D-ribose + ATP = D-ribose 5-phosphate + ADP + H(+) [RHEA:13697]
